# Coenzyme metabolism > iron-sulfur cluster assembly machinery > plastidial SUF system > transfer phase > scaffold protein (SUF-A)

Organism: Davidia involucrata
Source: MapMan bin assignment (PLAZA 5.0)

Genes assigned to this bin (2):
- Dinv19472
- Dinv42676

Identifier: 7.11.1.2.1
Parent bin: Coenzyme metabolism > iron-sulfur cluster assembly machinery > plastidial SUF system > transfer phase
